A KEGG organism pathway
Organism: Sander vitreus (walleye) (Eukaryotes > Animals > Fishes > other Teleostei)
Genes are placed on KEGG's reference pathway by orthology. The organism may not use every step.
Only part of this genome's gene assignments is listed here.

Interactions and regulation (reference wiring, genes placed by orthology):
- pex7 is linked to pex5 (relation type not given).
- pex5 is linked to pex14 (relation type not given).

Genes:
- 144519220: isocitrate dehydrogenase [K00031; EC 1.1.1.42]
- idh2 (144522118): isocitrate dehydrogenase [K00031; EC 1.1.1.42]
- idh1 (144525643): isocitrate dehydrogenase [K00031; EC 1.1.1.42]
- 144518209: D-amino-acid oxidase [K00273; EC 1.4.3.3]
- pipox (144515205): sarcosine oxidase / L-pipecolate oxidase [K00306; EC 1.5.3.1, 1.5.3.7]
- 144517910: carnitine O-acetyltransferase [K00624; EC 2.3.1.7]
- cratb (144528852): carnitine O-acetyltransferase [K00624; EC 2.3.1.7]
- crata (144531888): carnitine O-acetyltransferase [K00624; EC 2.3.1.7]
- gnpat (144513593): glyceronephosphate O-acyltransferase [K00649; EC 2.3.1.42]
- gnpat2 (144533533): glyceronephosphate O-acyltransferase [K00649; EC 2.3.1.42]
- agps (144525264): alkyldihydroxyacetonephosphate synthase [K00803; EC 2.5.1.26]
- agxta (144522942): alanine-glyoxylate transaminase / serine-glyoxylate transaminase / serine-pyruvate transaminase [K00830; EC 2.6.1.44, 2.6.1.45, 2.6.1.51]
- agxtb (144526605): alanine-glyoxylate transaminase / serine-glyoxylate transaminase / serine-pyruvate transaminase [K00830; EC 2.6.1.44, 2.6.1.45, 2.6.1.51]
- mvk (144518190): mevalonate kinase [K00869; EC 2.7.1.36]
- mlycd (144522637): malonyl-CoA decarboxylase [K01578; EC 4.1.1.9]
- hmgcl (144534856): hydroxymethylglutaryl-CoA lyase [K01640; EC 4.1.3.4]
- amacr (144531873): alpha-methylacyl-CoA racemase [K01796; EC 5.1.99.4]
- acsl3a (144515703): long-chain-fatty-acid---CoA ligase [K01897; EC 6.2.1.3]
- acsl2 (144518727): long-chain-fatty-acid---CoA ligase [K01897; EC 6.2.1.3]
- 144524666: long-chain-fatty-acid---CoA ligase [K01897; EC 6.2.1.3]
- acsl1a (144524733): long-chain-fatty-acid---CoA ligase [K01897; EC 6.2.1.3]
- acsl4a (144524775): long-chain-fatty-acid---CoA ligase [K01897; EC 6.2.1.3]
- acsl3b (144526305): long-chain-fatty-acid---CoA ligase [K01897; EC 6.2.1.3]
- acsl6 (144527728): long-chain-fatty-acid---CoA ligase [K01897; EC 6.2.1.3]
- acsl5 (144535885): long-chain-fatty-acid---CoA ligase [K01897; EC 6.2.1.3]
- nudt12 (144518675): NAD+ diphosphatase [K03426; EC 3.6.1.22]
- cat (144521973): catalase [K03781; EC 1.11.1.6]
- sod2 (144533627): superoxide dismutase, Fe-Mn family [K04564; EC 1.15.1.1]
- sod1 (144527862): superoxide dismutase, Cu-Zn family [K04565; EC 1.15.1.1]
- abcd2 (144537694): ATP-binding cassette, subfamily D (ALD), member 2 [K05676; EC 7.6.2.4]
- abcd3a (144537399): ATP-binding cassette, subfamily D (ALD), member 3 [K05677; EC 7.6.2.4]
- abcd4 (144533046): ATP-binding cassette, subfamily D (ALD), member 4 [K05678; EC 7.6.2.8]
- acaa1 (144532128): acetyl-CoA acyltransferase 1 [K07513; EC 2.3.1.16]
- ehhadh (144525169): enoyl-CoA hydratase / 3-hydroxyacyl-CoA dehydrogenase / 3,2-trans-enoyl-CoA isomerase [K07514; EC 4.2.1.17, 1.1.1.35, 5.3.3.8]
- pecr (144526910): peroxisomal trans-2-enoyl-CoA reductase [K07753; EC 1.3.1.38]
- 144522274: long-chain fatty acid transport protein 2-like [K08746; EC 6.2.1.-, 6.2.1.3]
- scp2a (144526841): sterol carrier protein 2 [K08764; EC 2.3.1.176]
- dhrs4 (144534529): dehydrogenase/reductase SDR family member 4 [K11147; EC 1.1.-.-]
- hao2 (144525567): (S)-2-hydroxy-acid oxidase [K11517; EC 1.1.3.15]
- hacl1 (144519755): 2-hydroxyacyl-CoA lyase [K12261; EC 4.1.2.63]
- decr2 (144536609): 2,4-dienoyl-CoA reductase [(3E)-enoyl-CoA-producing], peroxisomal [K13237; EC 1.3.1.124]
- 144519530: glutathione S-transferase kappa 1 [K13299; EC 2.5.1.18]
- pex3 (144532973): peroxin-3 [K13336]
- pex19 (144526544): peroxin-19 [K13337]
- pex7 (144533589): peroxin-7 [K13341]
- pex5 (144519459): peroxin-5 [K13342]
- pex14 (144520757): peroxin-14 [K13343]
- mpv17 (144533666): protein Mpv17 [K13348]
- 144518962: Mpv17-like protein [K13349]
- mpv17l (144530716): Mpv17-like protein [K13349]
- pxmp4 (144517120): peroxisomal membrane protein 4 [K13350]
- pex11g (144523265): peroxin-11C [K13353]
- slc25a17l (144529942): solute carrier family 25 (peroxisomal adenine nucleotide transporter), member 17 [K13354]
- slc25a17 (144530726): solute carrier family 25 (peroxisomal adenine nucleotide transporter), member 17 [K13354]

Name of this pathway: Peroxisome - Sander vitreus (walleye)
KEGG pathway svit04146
Class: Cellular Processes > Transport and catabolism

Peroxisomes are essential organelles that play a key role in redox signalling and lipid homeostasis. They contribute to many crucial metabolic processes such as fatty acid oxidation, biosynthesis of ether lipids and free radical detoxification. The biogenesis of peroxisomes starts with the early peroxins PEX3, PEX16 and PEX19 and proceeds via several steps. The import of membrane proteins into peroxisomes needs PEX19 for recognition, targeting and insertion via docking at PEX3. Matrix proteins in the cytosol are recognized by peroxisomal targeting signals (PTS) and transported to the docking complex at the peroxisomal membrane. Peroxisomes' deficiencies lead to severe and often fatal inherited peroxisomal disorders (PD). PDs are usually classified in two groups. The first group is disorders of peroxisome biogenesis which include Zellweger syndrome, and the second group is single peroxisomal enzyme deficiencies.
